MapMan bin: RNA biosynthesis > RNA polymerase III-dependent transcription > TFIIIe transcription factor complex
Species: Utricularia gibba
Database: MapMan bin assignment (PLAZA 5.0)
Identifier: 15.4.5
Parent bin: RNA biosynthesis > RNA polymerase III-dependent transcription
Child terms with annotated genes: RNA biosynthesis > RNA polymerase III-dependent transcription > TFIIIe transcription factor complex > component RPC82 (1); RNA biosynthesis > RNA polymerase III-dependent transcription > TFIIIe transcription factor complex > component RPC34 (1); RNA biosynthesis > RNA polymerase III-dependent transcription > TFIIIe transcription factor complex > component RPC31 (1)

RNA biosynthesis > RNA polymerase III-dependent transcription > TFIIIe transcription factor complex > component RPC82 (1):
unitig_37.g12531

RNA biosynthesis > RNA polymerase III-dependent transcription > TFIIIe transcription factor complex > component RPC34 (1):
unitig_0.g2831

RNA biosynthesis > RNA polymerase III-dependent transcription > TFIIIe transcription factor complex > component RPC31 (1):
unitig_27.g25077
